Phosphate and sulfur in Corynebacterium deserti GIMN1 010
Subsystem of EMBL GEMs Corynebacterium deserti GIMN1 010, a genome-scale metabolic model of Corynebacterium deserti GIMN1 010. It holds 7 reactions and 1 gene.
The model file names no subsystems; reactions are grouped by the subsystem or pathway that their identifiers have in BiGG, VMH, KEGG or MetaCyc, so a group may be only a fragment of its pathway.

- O2 + Ethanesulfonate + Flavin mononucleotide reduced => Acetaldehyde + FMN + H+ + H2O + Sulfite in the cytosol. FMN dependent monooxygenase  ethanesulfonate, encoded by WP_053544666.1.
- 4 H+ + 3 NADPH + Sulfite => 3 H2O + Hydrogen sulfide + 3 NADP+ in the cytosol. Sulfite reductase  NADPH2 (EC 1.8.1.2), no gene assigned.
- Methanesulfonate + O2 + Flavin mononucleotide reduced => Formaldehyde + FMN + H+ + H2O + Sulfite in the cytosol. FmnRD dependent monooxygenase  methanesulfonate, encoded by WP_053544666.1.
- O2 + Butanesulfonate + Flavin mononucleotide reduced => Butanal + FMN + H+ + H2O + Sulfite in the cytosol. FMN dependent monooxygenase  butanesulfonate, encoded by WP_053544666.1.
- O2 + Taurine + Flavin mononucleotide reduced => FMN + H+ + H2O + Sulfite + Aminoacetaldehyde in the cytosol. FMN dependent monooxygenase  taurine, encoded by WP_053544666.1.
- O2 + Flavin mononucleotide reduced + Sulfoacetate => FMN + Glyoxylate + H+ + H2O + Sulfite in the cytosol. FMN dependent monooxygenase  sulfoacetate, encoded by WP_053544666.1.
- O2 + Flavin mononucleotide reduced + Isethionate => FMN + Glycolaldehyde + H+ + H2O + Sulfite in the cytosol. FMN dependent monooxygenase  isethionate, encoded by WP_053544666.1.